Response to salinity

Organism: Musa acuminata
Source: Plant Reactome R-MAC-9638808

Inferred computationally, by protein orthology, from the curated rice pathway; names of forms and residue numbers follow that pathway's proteins.

Part of: Responses to stimuli: abiotic stimuli and stresses
Contains the pathways:
- Abscisic acid (ABA) mediated signaling
- TF network involved in salinity response

Genes (sub-pathways included) (20): Ma01_g14850, Ma02_g01890, Ma02_g15230, Ma02_g23280, Ma03_g01600, Ma03_g02200, Ma03_g18730, Ma04_g29720, Ma04_g34740, Ma05_g22590, Ma06_g07260, Ma06_g16710, Ma06_g34790, Ma07_g09180, Ma07_g11300, Ma08_g11810, Ma09_g04230, Ma10_g27850, Ma11_g02970, Ma11_g19950